Clusters of the STRING functional association network
Organism: Methanothrix harundinacea 6Ac

Reproduction, and Protein-transporting ATPase activity: ftsZ, secD, secF, gyrA, gyrB, MHAR_RS12100
ParE toxin of type II toxin-antitoxin system, parDE, and TTHA1013/TTHA0281-like: MHAR_RS12050, MHAR_RS12055, MHAR_RS12065, MHAR_RS12070, MHAR_RS12075
Mixed, incl. Pae0151-like, PIN domain, and Protein of unknown function DUF4258: MHAR_RS08620, MHAR_RS13000, MHAR_RS08630, MHAR_RS14105, vapB, MHAR_RS08640
Mixed, incl. DNA integration, and Protein homodimerization activity: MHAR_RS08270, MHAR_RS08275, MHAR_RS08280, MHAR_RS09560, MHAR_RS09570
Mixed, incl. Nucleotidyltransferase superfamily, and Ribonuclease HepT-like: MHAR_RS05270, MHAR_RS05275, MHAR_RS05290, MHAR_RS05295, MHAR_RS05300, MHAR_RS05305, MHAR_RS05310, Mhar_1320, MHAR_RS07665, MHAR_RS07670, MHAR_RS08595, MHAR_RS08600, MHAR_RS08605, MHAR_RS08610, MHAR_RS08615, MHAR_RS08660, MHAR_RS08665, MHAR_RS14110, MHAR_RS13965, MHAR_RS09310, MHAR_RS12585, MHAR_RS09320, MHAR_RS09325, MHAR_RS09330, MHAR_RS09340, MHAR_RS10705, MHAR_RS10710, MHAR_RS10715, MHAR_RS10720, MHAR_RS10725, MHAR_RS11875, MHAR_RS11880, MHAR_RS11885, MHAR_RS11890, MHAR_RS11895
Mixed, incl. Nucleotidyltransferase superfamily, and Ribonuclease HepT-like: MHAR_RS05270, MHAR_RS05275, MHAR_RS05290, MHAR_RS05295, MHAR_RS05300, MHAR_RS05305, MHAR_RS05310, Mhar_1320, MHAR_RS07665, MHAR_RS07670, MHAR_RS08660, MHAR_RS08665, MHAR_RS14110, MHAR_RS13965, MHAR_RS09310, MHAR_RS12585, MHAR_RS09320, MHAR_RS09325, MHAR_RS09330, MHAR_RS09340, MHAR_RS10705, MHAR_RS10710, MHAR_RS10715, MHAR_RS10720, MHAR_RS10725, MHAR_RS11875, MHAR_RS11880, MHAR_RS11885, MHAR_RS11890, MHAR_RS11895
Mixed, incl. Polymerase, nucleotidyl transferase domain, and Ribonuclease HepT-like: MHAR_RS05270, MHAR_RS05275, MHAR_RS05290, MHAR_RS05295, MHAR_RS05300, MHAR_RS05305, MHAR_RS05310, Mhar_1320, MHAR_RS07665, MHAR_RS07670, MHAR_RS09310, MHAR_RS12585, MHAR_RS09320, MHAR_RS09325, MHAR_RS09330, MHAR_RS09340, MHAR_RS11875, MHAR_RS11880, MHAR_RS11885, MHAR_RS11890, MHAR_RS11895
Polymerase, nucleotidyl transferase domain, and Ribonuclease HepT-like: MHAR_RS05270, MHAR_RS05275, MHAR_RS05290, MHAR_RS05295, MHAR_RS05300, MHAR_RS05305, MHAR_RS05310, Mhar_1320, MHAR_RS07665, MHAR_RS07670, MHAR_RS11875, MHAR_RS11880, MHAR_RS11885, MHAR_RS11890, MHAR_RS11895
Polymerase, nucleotidyl transferase domain, and Ribonuclease HepT-like: MHAR_RS05270, MHAR_RS05275, Mhar_1320, MHAR_RS07665, MHAR_RS07670, MHAR_RS11875, MHAR_RS11880, MHAR_RS11885, MHAR_RS11890, MHAR_RS11895
tRNA nuclease HepT-like superfamily, and Polymerase, nucleotidyl transferase domain: MHAR_RS05270, MHAR_RS05275, Mhar_1320, MHAR_RS11890, MHAR_RS11895
Mixed, incl. ubiE/COQ5 methyltransferase family, and tRNA nuclease HepT-like superfamily: MHAR_RS05290, MHAR_RS05295, MHAR_RS05300, MHAR_RS05305, MHAR_RS05310
Mixed, incl. Ribonuclease HepT-like, and Methyltransferase domain: MHAR_RS09310, MHAR_RS12585, MHAR_RS09320, MHAR_RS09325, MHAR_RS09330, MHAR_RS09340
Mixed, incl. Chaperone, and ATPase, AAA-type, conserved site: MHAR_RS01030, MHAR_RS01145, hsp20, msrB, pan, MHAR_RS04450, thsB, MHAR_RS04690, MHAR_RS04705, trxA, MHAR_RS06090, thsA, MHAR_RS07960, msrA, rnhB, MHAR_RS09155, MHAR_RS09565, MHAR_RS14220, Mhar_1993, MHAR_RS10170, lonB, MHAR_RS10585, dnaJ, dnaK, grpE, MHAR_RS10950, psmA, psmB
Mixed, incl. Aminotransferase class-V, and Metalloendopeptidase activity: MHAR_RS10705, MHAR_RS10710, MHAR_RS10715, MHAR_RS10720, MHAR_RS10725
Chaperone, and Thioredoxin domain: MHAR_RS01030, MHAR_RS01145, hsp20, msrB, thsB, MHAR_RS04705, trxA, thsA, MHAR_RS07960, msrA, rnhB, MHAR_RS09155, MHAR_RS09565, lonB, dnaJ, dnaK, grpE
Mixed, incl. Polymerase beta, nucleotidyltransferase, and AF2212-like: MHAR_RS08595, MHAR_RS08600, MHAR_RS08605, MHAR_RS08610, MHAR_RS08615
Mixed, incl. Nitroreductase family, and ArsR-like helix-turn-helix domain: MHAR_RS00495, MHAR_RS00500, MHAR_RS04025, MHAR_RS04030, MHAR_RS04035
Thioredoxin domain, and Oxidoreductase activity, acting on a sulfur group of donors, disulfide as acceptor: MHAR_RS01030, MHAR_RS01145, msrB, MHAR_RS04705, trxA, MHAR_RS07960, msrA, rnhB, MHAR_RS09155, MHAR_RS09565
Mixed, incl. Amine-lyase activity, and Carbohydrate binding: MHAR_RS00550, pdxT, pdxS, MHAR_RS00580, MHAR_RS00585, MHAR_RS00625, MHAR_RS00630, MHAR_RS00635, MHAR_RS12725, MHAR_RS02645, MHAR_RS02650, MHAR_RS03815
Mixed, incl. Carbohydrate binding, and Gingipain: MHAR_RS00625, MHAR_RS00630, MHAR_RS00635, MHAR_RS12725, MHAR_RS02645, MHAR_RS02650
Disulfide bond: MHAR_RS01030, MHAR_RS01145, trxA, MHAR_RS09155, MHAR_RS09565
Mixed, incl. Amine-lyase activity: MHAR_RS00550, pdxT, pdxS, MHAR_RS00580, MHAR_RS00585
Mixed, incl. Restriction endonuclease, and Protein of unknown function DUF3467: MHAR_RS01625, MHAR_RS01630, MHAR_RS01635, MHAR_RS01675, MHAR_RS01680, MHAR_RS01685, MHAR_RS01690
Mostly uncharacterized, incl. protein-DNA complex, and Regulatory factor, effector binding domain superfamily: MHAR_RS13545, MHAR_RS00870, MHAR_RS12300, MHAR_RS01260, MHAR_RS01265, MHAR_RS01270, MHAR_RS01275, nikR, MHAR_RS13240, MHAR_RS04105, MHAR_RS04305, MHAR_RS13260, MHAR_RS04315, MHAR_RS06040, MHAR_RS08120, MHAR_RS08125, MHAR_RS08130, MHAR_RS08140, MHAR_RS10960, MHAR_RS10975, MHAR_RS12625
Mixed, incl. protein-DNA complex, and Regulatory factor, effector binding domain superfamily: MHAR_RS13545, MHAR_RS00870, MHAR_RS12300, MHAR_RS01260, MHAR_RS01265, MHAR_RS01270, MHAR_RS01275, nikR, MHAR_RS13240, MHAR_RS04105, MHAR_RS04305, MHAR_RS13260, MHAR_RS04315, MHAR_RS06040
Mixed, incl. Response to metal ion, and Acetyltransferase (GNAT) family: MHAR_RS01260, MHAR_RS01265, MHAR_RS01270, MHAR_RS01275, nikR
Uncharacterized: MHAR_RS13240, MHAR_RS04105, MHAR_RS04305, MHAR_RS13260, MHAR_RS04315
Mixed, incl. PKD domain, and EKC/KEOPS complex: MHAR_RS08120, MHAR_RS08125, MHAR_RS08130, MHAR_RS08140, MHAR_RS10960, MHAR_RS10975, MHAR_RS12625
Mixed, incl. Lamin Tail Domain, and PPC domain: MHAR_RS07315, MHAR_RS07320, MHAR_RS07325, MHAR_RS07330, MHAR_RS07335, MHAR_RS07340, MHAR_RS07345, MHAR_RS10525, MHAR_RS10530, fdhF, MHAR_RS10540, MHAR_RS10545, MHAR_RS10550, MHAR_RS10555, MHAR_RS10560, MHAR_RS10565
Mixed, incl. 2Fe-2S, and Formate metabolic process: MHAR_RS10525, MHAR_RS10530, fdhF, MHAR_RS10540, MHAR_RS10545
Mixed, incl. Lamin Tail Domain, and PPC domain: MHAR_RS07315, MHAR_RS07320, MHAR_RS07325, MHAR_RS07330, MHAR_RS07335, MHAR_RS07340, MHAR_RS07345
Mixed, incl. External side of plasma membrane, and Armadillo-type fold: MHAR_RS02655, MHAR_RS02670, MHAR_RS02675, MHAR_RS02680, MHAR_RS08180, MHAR_RS08190, MHAR_RS08195, MHAR_RS08205
Mostly uncharacterized, incl. Calcineurin-like phosphoesterase superfamily domain: MHAR_RS04040, MHAR_RS04045, MHAR_RS04050, MHAR_RS08005, MHAR_RS08010, MHAR_RS08015
Mixed, incl. DDE transposase sub-family, and Protein of unknown function (DUF1538): MHAR_RS12715, MHAR_RS13130, MHAR_RS00525, MHAR_RS01300, MHAR_RS01305, MHAR_RS01310, MHAR_RS03290, MHAR_RS05630, MHAR_RS14195, MHAR_RS13675, MHAR_RS05825, MHAR_RS05830, MHAR_RS05835, MHAR_RS05840, MHAR_RS09550, Mhar_2197, MHAR_RS11180, MHAR_RS11205
Mixed, incl. DDE transposase sub-family, and Carboxypeptidase regulatory-like domain: MHAR_RS03290, MHAR_RS05630, MHAR_RS14195, MHAR_RS13675, MHAR_RS05825, MHAR_RS05830, MHAR_RS05835, MHAR_RS05840, MHAR_RS09550, Mhar_2197, MHAR_RS11180, MHAR_RS11205
DDE transposase sub-family, and Carboxypeptidase regulatory-like domain: MHAR_RS03290, MHAR_RS05630, MHAR_RS09550, Mhar_2197, MHAR_RS11180, MHAR_RS11205
Mixed, incl. DDE transposase sub-family: MHAR_RS14195, MHAR_RS13675, MHAR_RS05825, MHAR_RS05830, MHAR_RS05835, MHAR_RS05840
Mixed, incl. Protein of unknown function (DUF1538), and Domain of unknown function DUF262: MHAR_RS12715, MHAR_RS13130, MHAR_RS00525, MHAR_RS01300, MHAR_RS01305, MHAR_RS01310
Mixed, incl. S-adenosyl-l-methionine hydroxide adenosyltransferase, and Zinc finger, MqsA-type: MHAR_RS04405, MHAR_RS04410, fpoO, MHAR_RS04420, MHAR_RS04865, MHAR_RS04870, MHAR_RS04875
Mixed, incl. Transposase activity, and PUA-like superfamily: MHAR_RS12855, MHAR_RS05400, Mhar_1048, MHAR_RS05870, MHAR_RS05875, MHAR_RS13330, MHAR_RS13335, MHAR_RS07085, MHAR_RS07090, MHAR_RS08920, MHAR_RS09935
